Pathway: beta-Lactam resistance - Sphingopyxis indica
KEGG pathway sina01501
Organism: Sphingopyxis indica (Prokaryotes > Bacteria > Alphaproteobacteria > Sphingopyxis)
Genes are placed on KEGG's reference pathway by orthology. The organism may not use every step.
Only part of this genome's gene assignments is listed here.
Class: Human Diseases > Drug resistance: antimicrobial

## Interactions and regulation (reference wiring, genes placed by orthology)
  Key: -> activation, -| inhibition, => induced expression, =| repressed expression, --- binding, -+- dissociation, ..> indirect effect, -/- lost interaction, ... state change.
  KNJ79_16980 [ampC] -| beta-Lactam antibiotics
  beta-Lactam antibiotics -| KNJ79_18655 [mrcA]/KNJ79_19055 [mrcA]; mrdA; KNJ79_06010 [ftsI]; the complex of KNJ79_01450 [acrA]/KNJ79_08795 [acrA]/KNJ79_13485 [acrA] + KNJ79_09170 [oprM]/KNJ79_19400 [oprM]/KNJ79_20155 [oprM]
  bla/KNJ79_03675 [penP] -| beta-Lactam antibiotics

## Genes
  nagZ (KNJ79_07950): beta-N-acetylhexosaminidase [K01207; EC 3.2.1.52]
  KNJ79_16980: beta-lactamase family protein [K01467; EC 3.5.2.6]
  KNJ79_01450: efflux RND transporter periplasmic adaptor subunit [K03585]
  KNJ79_08795: efflux RND transporter periplasmic adaptor subunit [K03585]
  KNJ79_13485: efflux RND transporter periplasmic adaptor subunit [K03585]
  KNJ79_06010: penicillin-binding protein 2 [K03587; EC 3.4.16.4]
  KNJ79_18655: PBP1A family penicillin-binding protein [K05366; EC 2.4.99.28, 3.4.16.4]
  KNJ79_19055: PBP1A family penicillin-binding protein [K05366; EC 2.4.99.28, 3.4.16.4]
  mrdA (KNJ79_07175): penicillin-binding protein 2 [K05515; EC 3.4.16.4]
  KNJ79_03675: class A beta-lactamase-related serine hydrolase [K17836; EC 3.5.2.6]
  bla (KNJ79_07340): class A beta-lactamase [K17836; EC 3.5.2.6]
  KNJ79_09170: efflux transporter outer membrane subunit [K18139]
  KNJ79_19400: efflux transporter outer membrane subunit [K18139]
  KNJ79_20155: efflux transporter outer membrane subunit [K18139]

## Modules complete in this genome
  beta-Lactam resistance, Bla system (M00627)
